Pathway: Two-component system - Microcella daejeonensis
KEGG pathway mdb02020
Organism: Microcella daejeonensis (Prokaryotes > Bacteria > Actinomycetota > Microcella)
Derived from the reference map by orthology, which does not show that the pathway is active here.
Class: Environmental Information Processing > Signal transduction

Interactions and regulation (reference wiring, genes placed by orthology)
- Orthophosphate is linked to OVN18_06020 [phoR]/OVN18_06040 [phoR] (relation type not given).
- OVN18_06020 [phoR]/OVN18_06040 [phoR] activates OVN18_04495 [phoB1] by phosphorylation.
- Orthophosphate is linked to OVN18_02750 [senX3] (relation type not given).
- OVN18_02750 [senX3] activates OVN18_02745 [regX3] by phosphorylation.
- OVN18_02745 [regX3] induces expression of OVN18_02835 [pstS] and OVN18_02750 [senX3].
- Potassium cation activates OVN18_05065 [kdpD].
- OVN18_05065 [kdpD] activates OVN18_05060 [kdpE] by phosphorylation.
- OVN18_05060 [kdpE] induces expression of kdpA, kdpB and kdpC.
- OVN18_13055 [desK] activates OVN18_13050 [desR] by phosphorylation.
- mtrB activates mtrA by phosphorylation.
- mtrA induces expression of dnaA.

Genes
- OVN18_06020: ATP-binding protein [K07636; EC 2.7.13.3]
- OVN18_06040: ATP-binding protein [K07636; EC 2.7.13.3]
- OVN18_04495: response regulator [K07658]
- OVN18_02750: ATP-binding protein [K07768; EC 2.7.13.3]
- OVN18_02745: response regulator transcription factor [K07776]
- OVN18_02835: phosphate ABC transporter substrate-binding protein PstS [K02040]
- OVN18_01615: flagellin [K02406]
- OVN18_01620: sigma-70 family RNA polymerase sigma factor [K02405]
- OVN18_01530: MotA/TolQ/ExbB proton channel family protein [K02556]
- OVN18_05065: DUF4118 domain-containing protein [K07646; EC 2.7.13.3]
- OVN18_05060: response regulator transcription factor [K07667]
- kdpA (OVN18_05080): potassium-transporting ATPase subunit KdpA [K01546]
- kdpB (OVN18_05075): potassium-transporting ATPase subunit KdpB [K01547; EC 7.2.2.6]
- kdpC (OVN18_05070): K(+)-transporting ATPase subunit C [K01548]
- OVN18_12025: COX15/CtaA family protein [K02259; EC 1.17.99.9]
- OVN18_08835: trypsin-like peptidase domain-containing protein [K08372; EC 3.4.21.-]
- mtrB (OVN18_02100): MtrAB system histidine kinase MtrB [K07654; EC 2.7.13.3]
- mtrA (OVN18_02105): MtrAB system response regulator MtrA [K07670]
- dnaA (OVN18_04740): chromosomal replication initiator protein DnaA [K02313]
- OVN18_05935: M15 family metallopeptidase [K07260; EC 3.4.17.14]
- OVN18_09920: CoA ester lyase [K01644; EC 4.1.3.34]
- OVN18_01475: carbon storage regulator [K03563]
- OVN18_13055: histidine kinase [K07778; EC 2.7.13.3]
- OVN18_13050: response regulator transcription factor [K07693]
- OVN18_07110: ATPase, T2SS/T4P/T4SS family [K02283; EC 7.4.2.8]
- OVN18_09520: ATPase, T2SS/T4P/T4SS family [K02283; EC 7.4.2.8]
- OVN18_09525: type II secretion system F family protein [K12510]
- OVN18_09530: type II secretion system F family protein [K12511]
- OVN18_08730: glutamine synthetase family protein [K01915; EC 6.3.1.2]
- OVN18_11315: glutamine synthetase family protein [K01915; EC 6.3.1.2]
- glnA (OVN18_11325): type I glutamate--ammonia ligase [K01915; EC 6.3.1.2]
- OVN18_10535: acetyl-CoA C-acyltransferase [K00626; EC 2.3.1.9]
- OVN18_00540: cation:dicarboxylase symporter family transporter [K11103]
- OVN18_00720: cytochrome ubiquinol oxidase subunit I [K00425; EC 7.1.1.7]
- cydB (OVN18_00715): cytochrome d ubiquinol oxidase subunit II [K00426; EC 7.1.1.7]
- OVN18_04620: low molecular weight phosphotyrosine protein phosphatase [K25307; EC 3.1.3.48]
- OVN18_03845: cellulase family glycosylhydrolase [K01179; EC 3.2.1.4]
- OVN18_07945: cellulase family glycosylhydrolase [K01179; EC 3.2.1.4]
- OVN18_11155: glycoside hydrolase family 6 protein [K01179; EC 3.2.1.4]
